MapMan bin: Protein translocation > mitochondrion > outer mitochondrion membrane SAM insertion system > component SAM/Tob55
Species: Cucumis sativus
Database: MapMan bin assignment (MapMan store resource 536)
Identifier: 23.2.3.1
Parent bin: Protein translocation > mitochondrion > outer mitochondrion membrane SAM insertion system

Genes assigned to this bin (1):
- csav3_6g036670
